Pathway: Pyrimidine metabolism - Parachlamydia acanthamoebae
KEGG pathway puv00240
Organism: Parachlamydia acanthamoebae (Prokaryotes > Bacteria > Chlamydiota > Parachlamydia)
Projected from a reference pathway through KEGG orthologs, so not all of it need apply to this organism.
Class: Metabolism > Nucleotide metabolism

## Pyrimidine ribonucleotide biosynthesis, UMP => UDP/UTP,CDP/CTP (module M00052, complete in this genome)
1) UMP <=> UDP. ATP + UMP <=> ADP + UDP (R00158, EC 2.7.4.22). Catalysed by uridylate kinase: pyrH (PUV_00370).
2) UDP <=> UTP. ATP + UDP <=> ADP + UTP (R00156, EC 2.7.4.6). Catalysed by nucleoside-diphosphate kinase: ndk1 (PUV_11620), ndk2 (PUV_11640).
3) UTP => CTP. ATP + UTP + Ammonia <=> ADP + Orthophosphate + CTP (R00571, EC 6.3.4.2). Catalysed by CTP synthase: pyrG (PUV_16250). Alternatively: ATP + UTP + L-Glutamine + H2O <=> ADP + Orthophosphate + CTP + L-Glutamate (R00573, EC 6.3.4.2). Catalysed by CTP synthase: pyrG.
4) CTP <=> CDP. ATP + CDP <=> ADP + CTP (R00570, EC 2.7.4.6). Catalysed by nucleoside-diphosphate kinase: ndk1, ndk2.

## Deoxyribonucleotide biosynthesis, ADP/GDP/CDP/UDP => dATP/dGTP/dCTP/dUTP (module M00053, complete in this genome)
1) ADP => dADP. dADP + Thioredoxin disulfide + H2O <=> Thioredoxin + ADP (R02017, EC 1.17.4.1). Catalysed by ribonucleoside-diphosphate reductase alpha chain: nrdA (PUV_00100); ribonucleoside-diphosphate reductase beta chain: nrdB (PUV_00110).
2) dADP => dATP. ATP + dADP <=> ADP + dATP (R01137, EC 2.7.4.6). Catalysed by nucleoside-diphosphate kinase: ndk1, ndk2.
3) New starting compound: GDP => dGDP. dGDP + Thioredoxin disulfide + H2O <=> GDP + Thioredoxin (R02019, EC 1.17.4.1). Catalysed by ribonucleoside-diphosphate reductase alpha chain: nrdA; ribonucleoside-diphosphate reductase beta chain: nrdB.
4) dGDP => dGTP. ATP + dGDP <=> ADP + dGTP (R01857, EC 2.7.4.6). Catalysed by nucleoside-diphosphate kinase: ndk1, ndk2.
5) New starting compound: CDP => dCDP. dCDP + Thioredoxin disulfide + H2O <=> Thioredoxin + CDP (R02024, EC 1.17.4.1). Catalysed by ribonucleoside-diphosphate reductase alpha chain: nrdA; ribonucleoside-diphosphate reductase beta chain: nrdB.
6) dCDP <=> dCTP. ATP + dCDP <=> ADP + dCTP (R02326, EC 2.7.4.6). Catalysed by nucleoside-diphosphate kinase: ndk1, ndk2.
7) New starting compound: UDP => dUDP. dUDP + Thioredoxin disulfide + H2O <=> Thioredoxin + UDP (R02018, EC 1.17.4.1). Catalysed by ribonucleoside-diphosphate reductase alpha chain: nrdA; ribonucleoside-diphosphate reductase beta chain: nrdB.
8) dUDP <=> dUTP. ATP + dUDP <=> ADP + dUTP (R02331, EC 2.7.4.6). Catalysed by nucleoside-diphosphate kinase: ndk1, ndk2.

## Pyrimidine deoxyribonucleotide biosynthesis, UDP => dTTP (module M00938, partly present)
1) UDP => dUDP. Reaction R02018 (nrdA, nrdB), as in step 7 of module M00053.
2) dUDP <=> dUTP. Reaction R02331 (ndk1, ndk2), as in step 8 of module M00053.
3) dUTP => dUMP. dUTP + H2O <=> dUMP + Diphosphate (R02100, EC 3.6.1.23). Catalysed by dUTP diphosphatase: dut (PUV_04800).
4) dUMP => dTMP. Reaction R02101 or R06613. No gene is listed for this step.
5) dTMP => dTDP. ATP + dTMP <=> ADP + dTDP (R02094, EC 2.7.4.9). Catalysed by dTMP kinase: tmk (PUV_14770).
6) dTDP <=> dTTP. ATP + dTDP <=> ADP + dTTP (R02093, EC 2.7.4.6). Catalysed by nucleoside-diphosphate kinase: ndk1, ndk2.

## Further reactions
  Uracil => UMP. UMP + Diphosphate <=> Uracil + 5-Phospho-alpha-D-ribose 1-diphosphate (R00966, EC 2.4.2.9). Catalysed by uracil phosphoribosyltransferase: upp (PUV_21510).
  UMP => Uridine. UMP + H2O <=> Uridine + Orthophosphate (R00963, EC 3.1.3.5). Catalysed by 5'/3'-nucleotidase: surE (PUV_19370).
  Uridine => UMP. ATP + Uridine <=> ADP + UMP (R00964, EC 2.7.1.48). Catalysed by uridine kinase: udk (PUV_07450), PUV_21420.
  Uridine => UMP. UTP + Uridine <=> UDP + UMP (R00967). Catalysed by uridine kinase: udk, PUV_21420.
  Uridine => UMP. GTP + Uridine <=> GDP + UMP (R00968, EC 2.7.1.48). Catalysed by uridine kinase: udk, PUV_21420.
  Uridine => UMP. ITP + Uridine <=> IDP + UMP (R00970). Catalysed by uridine kinase: udk, PUV_21420.
  Uridine => UMP. dGTP + Uridine <=> dGDP + UMP (R01880). Catalysed by uridine kinase: udk, PUV_21420.
  Uridine => UMP. dTTP + Uridine <=> dTDP + UMP (R02097). Catalysed by uridine kinase: udk, PUV_21420.
  Uridine => UMP. dCTP + Uridine <=> dCDP + UMP (R02327). Catalysed by uridine kinase: udk, PUV_21420.
  Uridine => UMP. dUTP + Uridine <=> dUDP + UMP (R02332). Catalysed by uridine kinase: udk, PUV_21420.
  dUMP => dUDP. ATP + dUMP <=> ADP + dUDP (R02098, EC 2.7.4.9). Catalysed by dTMP kinase: tmk.
  dUMP => Deoxyuridine. dUMP + H2O <=> Deoxyuridine + Orthophosphate (R02102, EC 3.1.3.5). Catalysed by 5'/3'-nucleotidase: surE.
  dTMP => Thymidine. dTMP + H2O <=> Thymidine + Orthophosphate (R01569, EC 3.1.3.5). Catalysed by 5'/3'-nucleotidase: surE.
  dTTP => dTMP. dTTP + H2O <=> dTMP + Diphosphate (R11323, EC 3.6.1.9, 3.6.1.-). Catalysed by nucleoside triphosphate diphosphatase: mazG (PUV_12660); nucleoside triphosphate pyrophosphatase: PUV_19230.
  UTP => UMP. UTP + H2O <=> UMP + Diphosphate (R00662, EC 3.6.1.9, 3.6.1.-). Catalysed by nucleoside triphosphate diphosphatase: mazG; nucleoside triphosphate pyrophosphatase: PUV_19230.
  CTP => CMP. CTP + H2O <=> CMP + Diphosphate (R00515, EC 3.6.1.9, 3.6.1.-). Catalysed by nucleoside triphosphate diphosphatase: mazG; nucleoside triphosphate pyrophosphatase: PUV_19230.
  Cytidine => CMP. ATP + Cytidine <=> ADP + CMP (R00513, EC 2.7.1.48). Catalysed by uridine kinase: udk, PUV_21420.
  CMP => Cytidine. CMP + H2O <=> Cytidine + Orthophosphate (R00511, EC 3.1.3.5). Catalysed by 5'/3'-nucleotidase: surE.
  Cytidine => CMP. UTP + Cytidine <=> UDP + CMP (R00516). Catalysed by uridine kinase: udk, PUV_21420.
  CMP <=> CDP. ATP + CMP <=> ADP + CDP (R00512, EC 2.7.4.25). Catalysed by CMP/dCMP kinase: cmk (PUV_22700).
  dCMP => Deoxycytidine. dCMP + H2O <=> Deoxycytidine + Orthophosphate (R01664, EC 3.1.3.5). Catalysed by 5'/3'-nucleotidase: surE.
  dCMP <=> dCDP. ATP + dCMP <=> ADP + dCDP (R01665, EC 2.7.4.25). Catalysed by CMP/dCMP kinase: cmk.
  2'-Deoxy-5-hydroxymethylcytidine-5'-diphosphate => 2'-Deoxy-5-hydroxymethylcytidine-5'-triphosphate. 2'-Deoxy-5-hydroxymethylcytidine-5'-diphosphate + ATP <=> 2'-Deoxy-5-hydroxymethylcytidine-5'-triphosphate + ADP (R00139, EC 2.7.4.6). Catalysed by nucleoside-diphosphate kinase: ndk1, ndk2.
  Deoxycytidine => Deoxyuridine. Deoxycytidine + H2O <=> Deoxyuridine + Ammonia (R02485, EC 3.5.4.5). Catalysed by cytidine deaminase: cdd (PUV_08810).
  dCTP => dUTP. dCTP + H2O <=> dUTP + Ammonia (R02325, EC 3.5.4.13). Catalysed by dCTP deaminase: dcd (PUV_08320).
  Cytidine => CMP. GTP + Cytidine <=> GDP + CMP (R00517, EC 2.7.1.48). Catalysed by uridine kinase: udk, PUV_21420.
  Cytidine => CMP. dATP + Cytidine <=> dADP + CMP (R01548). Catalysed by uridine kinase: udk, PUV_21420.
  Cytidine => Uridine. Cytidine + H2O <=> Uridine + Ammonia (R01878, EC 3.5.4.5). Catalysed by cytidine deaminase: cdd.
  Cytidine => CMP. dGTP + Cytidine <=> dGDP + CMP (R02091). Catalysed by uridine kinase: udk, PUV_21420.
  Cytidine => CMP. dCTP + Cytidine <=> dCDP + CMP (R02371). Catalysed by uridine kinase: udk, PUV_21420.
  Cytidine => CMP. dUTP + Cytidine <=> dUDP + CMP (R02372). Catalysed by uridine kinase: udk, PUV_21420.
  3'-UMP => Uridine. 3'-UMP + H2O <=> Uridine + Orthophosphate (R01877, EC 3.1.3.6). Catalysed by 5'/3'-nucleotidase: surE.
  3'-CMP => Cytidine. 3'-CMP + H2O <=> Cytidine + Orthophosphate (R02370, EC 3.1.3.6). Catalysed by 5'/3'-nucleotidase: surE.

## Modules complete in this genome
  Pyrimidine ribonucleotide biosynthesis, UMP => UDP/UTP,CDP/CTP (M00052)
  Deoxyribonucleotide biosynthesis, ADP/GDP/CDP/UDP => dATP/dGTP/dCTP/dUTP (M00053)
